A KEGG organism pathway
Organism: Ornithinimicrobium ciconiae (Prokaryotes > Bacteria > Actinomycetota > Ornithinimicrobium)
Derived from the reference map by orthology, which does not show that the pathway is active here.

Interactions and regulation (reference wiring, genes placed by orthology):
- Key: -> activation, -| inhibition, => induced expression, =| repressed expression, --- binding, -+- dissociation, ..> indirect effect, -/- lost interaction, ... state change.
- Orthophosphate is linked to the complex of pstB/FNH13_04125 [pstB] + pstA + pstC + pstS/FNH13_07135 [pstS] (relation type not given)
- Teichoic acid is linked to the complex of FNH13_01160 [tagH] + FNH13_01165 [tagG] (relation type not given)
- Lipo-oligosaccharide is linked to the complex of FNH13_09920 [nodI] + FNH13_09925 [nodJ]/FNH13_09930 [nodJ] (relation type not given)
- Hemine is linked to the complex of FNH13_06170 [hrtA] + FNH13_06165 [hrtB] (relation type not given)
- Thiamine is linked to the complex of FNH13_18675 [thiQ] + FNH13_18680 [thiP] + FNH13_18685 [thiB] (relation type not given)
- Molybdate is linked to the complex of FNH13_04425 [modC] + modB + modA (relation type not given)
- L-Cystine is linked to the complex of FNH13_06890 [tcyC] + FNH13_06895 [tcyB] + FNH13_06900 [tcyA] (relation type not given)
- L-Glutamate is linked to the complex of FNH13_12230 [gluA] + FNH13_12245 [gluD] + FNH13_12240 [gluC] + FNH13_12235 [gluB] (relation type not given)
- Lipoprotein is linked to FNH13_18590 [lolD] (relation type not given)
- Maltose/Maltodextrin is linked to ugpC (relation type not given)
- Betaine/Choline/L-Proline is linked to the complex of FNH13_02555 [proV] + FNH13_02560 [proW] + FNH13_02565 [proX] (relation type not given)
- Betaine/Choline/L-Proline is linked to the complex of FNH13_02700 [opuA] + FNH13_02705 [opuBD]/FNH13_02710 [opuBD] + FNH13_02715 [opuC] (relation type not given)
- Galactose oligosaccharide/Cyclomaltodextrin/Maltodextrin is linked to the complex of ugpC + FNH13_04355 [ganQ] + FNH13_04350 [ganP] + FNH13_04345 [cycB] (relation type not given)
- L-Valine/L-Leucine/L-Isoleucine is linked to the complex of FNH13_09250 [livF] group (FNH13_09250 [livF], FNH13_06310 [livF], FNH13_06375 [livF], FNH13_06795 [livF], FNH13_12435 [livF], FNH13_12875 [livF], FNH13_11450 [livF]) + FNH13_12880 [livG] group (FNH13_12880 [livG], FNH13_06370 [livG], FNH13_09245 [livG], FNH13_12440 [livG], FNH13_06305 [livG], FNH13_06770 [livG], FNH13_11445 [livG]) + FNH13_09260 [livM] group (FNH13_09260 [livM], FNH13_06300 [livM], FNH13_06785 [livM], FNH13_12455 [livM], FNH13_11440 [livM]) + FNH13_09255 [livH] group (FNH13_09255 [livH], FNH13_12450 [livH], FNH13_06295 [livH], FNH13_06365 [livH], FNH13_12885 [livH], FNH13_06780 [livH], FNH13_11435 [livH]) + FNH13_09240 [livK] group (FNH13_09240 [livK], FNH13_06290 [livK], FNH13_06360 [livK], FNH13_12890 [livK], FNH13_06790 [livK], FNH13_11460 [livK]) (relation type not given)
- Melibiose/Raffinose/Isomaltotriose is linked to ugpC (relation type not given)
- Mannitol/D-Sorbitol is linked to ugpC (relation type not given)
- D-Methionine is linked to the complex of FNH13_11775 [metN] + FNH13_11770 [metI] + FNH13_11780 [metQ] (relation type not given)
- Sucrose/Maltose/alpha,alpha-Trehalose is linked to the complex of FNH13_09425 [aglE] + ugpC + FNH13_09435 [aglG] + FNH13_09430 [aglF] (relation type not given)
- alpha,alpha-Trehalose/Maltose is linked to the complex of FNH13_05330 [thuG] + FNH13_05325 [thuF] + FNH13_05320 [thuE] (relation type not given)
- Glutathione is linked to the complex of FNH13_11570 [gsiD] + FNH13_11575 [gsiC] + FNH13_11580 [gsiB] (relation type not given)
- Cellobiose is linked to the complex of ugpC + FNH13_08800 [cebG] + FNH13_08795 [cebF] + FNH13_08790 [cebE] (relation type not given)
- alpha-1,5-L-Arabinobiose/alpha-1,5-L-Arabinotriose/alpha-1,5-L-Arabinotetraose is linked to ugpC (relation type not given)
- Chitobiose is linked to the complex of FNH13_07585 [dasC] + FNH13_07580 [dasB] + FNH13_07575 [dasA] + ugpC (relation type not given)
- Coelichelin/Fe-enterobactin is linked to the complex of FNH13_00450 [fagD] + FNH13_00445 [fepD] + FNH13_00435 [fepC] + FNH13_00440 [fepG] (relation type not given)
- D-Glucose/D-Mannose is linked to ugpC (relation type not given)
- Adenosine/Inosine/Uridine is linked to the complex of FNH13_06105 [bmpA] + FNH13_06120 [nupC] + FNH13_06110 [nupA] + FNH13_06115 [nupB] (relation type not given)
- Zinc cation is linked to the complex of FNH13_12420 [znuC] + FNH13_12425 [znuB] + FNH13_12415 [znuA] (relation type not given)
- AI-2/D-Ribose/D-Xylose is linked to the complex of FNH13_07655 [rbsA] + FNH13_07645 [rbsC]/FNH13_07650 [rbsC] + FNH13_07640 [rbsB] (relation type not given)
- Biotin is linked to FNH13_00510 [bioY] (relation type not given)
- D-Fructose is linked to FNH13_07210 [frcB] (relation type not given)
- Biotin is linked to the complex of FNH13_03120 [ecfT] + FNH13_00510 [bioY] (relation type not given)

Genes:
- modA (FNH13_04415): molybdate ABC transporter substrate-binding protein [K02020]
- modB (FNH13_04420): molybdate ABC transporter permease subunit [K02018]
- FNH13_04425: ABC transporter ATP-binding protein [K02017; EC 7.3.2.5]
- FNH13_18685: thiamine ABC transporter substrate-binding protein [K02064]
- FNH13_18680: iron ABC transporter permease [K02063]
- FNH13_18675: ABC transporter ATP-binding protein [K02062; EC 7.6.2.15]
- FNH13_02565: glycine betaine ABC transporter substrate-binding protein [K02002]
- FNH13_02560: ABC transporter permease subunit [K02001]
- FNH13_02555: glycine betaine/L-proline ABC transporter ATP-binding protein [K02000; EC 7.6.2.9]
- FNH13_02715: ABC transporter substrate-binding protein [K05845]
- FNH13_02705: ABC transporter permease subunit [K05846]
- FNH13_02710: ABC transporter permease [K05846]
- FNH13_02700: ATP-binding cassette domain-containing protein [K05847; EC 7.6.2.9]
- ugpC (FNH13_05335): sn-glycerol-3-phosphate ABC transporter ATP-binding protein UgpC [K10112; EC 7.5.2.-]
- ugpC (FNH13_04340): sn-glycerol-3-phosphate ABC transporter ATP-binding protein UgpC [K10112; EC 7.5.2.-]
- FNH13_04345: extracellular solute-binding protein [K15770]
- FNH13_04350: ABC transporter permease subunit [K15771]
- FNH13_04355: sugar ABC transporter permease [K15772]
- FNH13_09425: extracellular solute-binding protein [K10232]
- FNH13_09430: ABC transporter permease subunit [K10233]
- FNH13_09435: carbohydrate ABC transporter permease [K10234]
- FNH13_05320: extracellular solute-binding protein [K10236]
- FNH13_05325: sugar ABC transporter permease [K10237]
- FNH13_05330: carbohydrate ABC transporter permease [K10238]
- FNH13_08790: extracellular solute-binding protein [K10240]
- FNH13_08795: sugar ABC transporter permease [K10241]
- FNH13_08800: carbohydrate ABC transporter permease [K10242]
- FNH13_07575: extracellular solute-binding protein [K17329]
- FNH13_07580: sugar ABC transporter permease [K17330]
- FNH13_07585: carbohydrate ABC transporter permease [K17331]
- FNH13_06105: BMP family ABC transporter substrate-binding protein [K07335]
- FNH13_06115: ABC transporter permease [K23535]
- FNH13_06120: ABC transporter permease [K23536]
- FNH13_06110: ABC transporter ATP-binding protein [K23537]
- FNH13_07640: ABC transporter substrate-binding protein [K10439]
- FNH13_07645: ABC transporter permease [K10440]
- FNH13_07650: ABC transporter permease [K10440]
- FNH13_07655: sugar ABC transporter ATP-binding protein [K10441; EC 7.5.2.7]
- FNH13_07210: sugar ABC transporter substrate-binding protein [K10552]
- FNH13_07135: PstS family phosphate ABC transporter substrate-binding protein [K02040]
- pstS (FNH13_04110): phosphate ABC transporter substrate-binding protein PstS [K02040]
- pstC (FNH13_07130): phosphate ABC transporter permease subunit PstC [K02037]
- pstC (FNH13_04115): phosphate ABC transporter permease subunit PstC [K02037]
- pstA (FNH13_07125): phosphate ABC transporter permease PstA [K02038]
- pstA (FNH13_04120): phosphate ABC transporter permease PstA [K02038]
- pstB (FNH13_07120): phosphate ABC transporter ATP-binding protein [K02036; EC 7.3.2.1]
- FNH13_04125: phosphate ABC transporter ATP-binding protein [K02036; EC 7.3.2.1]
- FNH13_12235: glutamate ABC transporter substrate-binding protein [K10005]
- FNH13_12240: amino acid ABC transporter permease [K10006]
- FNH13_12245: amino acid ABC transporter permease [K10007]
- FNH13_12230: amino acid ABC transporter ATP-binding protein [K10008; EC 7.4.2.1]
- FNH13_06900: amino acid ABC transporter substrate-binding protein [K02424]
- FNH13_06895: amino acid ABC transporter permease [K10009]
- FNH13_06890: amino acid ABC transporter ATP-binding protein [K10010; EC 7.4.2.1]
- FNH13_09240: ABC transporter substrate-binding protein [K01999]
- FNH13_06290: ABC transporter substrate-binding protein [K01999]
- FNH13_06360: ABC transporter substrate-binding protein [K01999]
- FNH13_12890: ABC transporter substrate-binding protein [K01999]
- FNH13_06790: ABC transporter substrate-binding protein [K01999]
- FNH13_11460: ABC transporter substrate-binding protein [K01999]
- FNH13_09255: branched-chain amino acid ABC transporter permease [K01997]
- FNH13_12450: branched-chain amino acid ABC transporter permease [K01997]
- FNH13_06295: branched-chain amino acid ABC transporter permease [K01997]
- FNH13_06365: branched-chain amino acid ABC transporter permease [K01997]
- FNH13_12885: branched-chain amino acid ABC transporter permease [K01997]
- FNH13_06780: branched-chain amino acid ABC transporter permease [K01997]
- FNH13_11435: branched-chain amino acid ABC transporter permease [K01997]
- FNH13_12880: branched-chain amino acid ABC transporter ATP-binding protein/permease [K01995]
- FNH13_06370: ATP-binding cassette domain-containing protein [K01995]
- FNH13_09260: branched-chain amino acid ABC transporter permease [K01998]
- FNH13_06300: branched-chain amino acid ABC transporter permease [K01998]
- FNH13_06785: branched-chain amino acid ABC transporter permease [K01998]
- FNH13_12455: branched-chain amino acid ABC transporter permease [K01998]
- FNH13_11440: branched-chain amino acid ABC transporter permease [K01998]
- FNH13_09245: ABC transporter ATP-binding protein [K01995]
- FNH13_12440: ABC transporter ATP-binding protein [K01995]
- FNH13_06305: ABC transporter ATP-binding protein [K01995]
- FNH13_06770: ABC transporter ATP-binding protein [K01995]
- FNH13_11445: ABC transporter ATP-binding protein [K01995]
- FNH13_09250: ABC transporter ATP-binding protein [K01996]
- FNH13_06310: ABC transporter ATP-binding protein [K01996]
- FNH13_06375: ABC transporter ATP-binding protein [K01996]
- FNH13_06795: ABC transporter ATP-binding protein [K01996]
- FNH13_12435: ABC transporter ATP-binding protein [K01996]
- FNH13_12875: ABC transporter ATP-binding protein [K01996]
- FNH13_11450: ABC transporter ATP-binding protein [K01996]
- FNH13_11780: metal ABC transporter substrate-binding protein [K02073]
- FNH13_11770: ABC transporter permease [K02072]
- FNH13_11775: methionine ABC transporter ATP-binding protein [K02071]
- FNH13_11580: ABC transporter family substrate-binding protein [K13889]
- FNH13_11575: ABC transporter permease [K13890]
- FNH13_11570: ABC transporter permease [K13891]
- FNH13_00450: iron-siderophore ABC transporter substrate-binding protein [K25286]
- FNH13_00445: iron ABC transporter permease [K23186]
- FNH13_00440: iron ABC transporter permease [K23187]
- FNH13_00435: ABC transporter ATP-binding protein [K23188; EC 7.2.2.17, 7.2.2.-]
- FNH13_12415: zinc ABC transporter substrate-binding protein [K09815]
- FNH13_12425: iron chelate uptake ABC transporter family permease subunit [K09816]
- FNH13_12420: metal ABC transporter ATP-binding protein [K09817; EC 7.2.2.20]
- FNH13_00510: biotin transporter BioY [K03523]
- FNH13_03120: energy-coupling factor transporter transmembrane protein EcfT [K16785]
- FNH13_01165: ABC transporter permease [K09692]
- FNH13_01160: ABC transporter ATP-binding protein [K09693; EC 7.5.2.4]
- FNH13_09925: ABC transporter permease [K09694]
- FNH13_09930: ABC transporter [K09694]
- FNH13_09920: ABC transporter ATP-binding protein [K09695]
- FNH13_06165: ABC transporter permease [K09813]
- FNH13_06170: ABC transporter ATP-binding protein [K09814; EC 7.6.2.-]
- FNH13_18590: ABC transporter ATP-binding protein [K09810; EC 7.6.2.-]
- FNH13_13370: ABC transporter permease [K09811]
- ftsE (FNH13_13375): cell division ATP-binding protein FtsE [K09812]
- FNH13_17525: ABC transporter ATP-binding protein [K18887]
- FNH13_17520: ABC transporter ATP-binding protein [K18888]
- cydD (FNH13_02160): thiol reductant ABC exporter subunit CydD [K16014]
- FNH13_06150: ABC-F family ATP-binding cassette domain-containing protein [K18230]

Name of this pathway: ABC transporters - Ornithinimicrobium ciconiae
KEGG pathway orz02010
Class: Environmental Information Processing > Membrane transport
